Pathway: Naphthalene degradation - Nitrosomonas ureae
KEGG pathway nur00626
Organism: Nitrosomonas ureae (Prokaryotes > Bacteria > Betaproteobacteria > Nitrosomonas)
Projected from a reference pathway through KEGG orthologs, so not all of it need apply to this organism.
Class: Metabolism > Xenobiotics biodegradation and metabolism

Reactions
  1-Hydroxymethylnaphthalene => 1-Naphthaldehyde. 1-Hydroxymethylnaphthalene + NAD+ <=> 1-Naphthaldehyde + NADH + H+ (R06917, EC 1.1.1.1). Catalysed by S-(hydroxymethyl)glutathione dehydrogenase / alcohol dehydrogenase: ATY38_03040.
  (2-Naphthyl)methanol => 2-Naphthaldehyde. (2-Naphthyl)methanol + NAD+ <=> 2-Naphthaldehyde + NADH + H+ (R06927, EC 1.1.1.1). Catalysed by S-(hydroxymethyl)glutathione dehydrogenase / alcohol dehydrogenase: ATY38_03040.
